Pathway: Butanoate metabolism - Mucilaginibacter ginsenosidivorans
KEGG pathway mgin00650
Organism: Mucilaginibacter ginsenosidivorans (Prokaryotes > Bacteria > Bacteroidota > Mucilaginibacter)
Projected from a reference pathway through KEGG orthologs, so not all of it need apply to this organism.
Class: Metabolism > Carbohydrate metabolism

Reactions:
* Acetyl-CoA <=> Acetoacetyl-CoA. 2 Acetyl-CoA <=> CoA + Acetoacetyl-CoA (R00238, EC 2.3.1.9). Catalysed by acetyl-CoA C-acetyltransferase: FRZ54_13445.
* (S)-3-Hydroxy-3-methylglutaryl-CoA => Acetoacetate + Acetyl-CoA. (S)-3-Hydroxy-3-methylglutaryl-CoA <=> Acetyl-CoA + Acetoacetate (R01360, EC 4.1.3.4). Catalysed by hydroxymethylglutaryl-CoA lyase: FRZ54_20630.
* Succinate semialdehyde => Succinate. Succinate semialdehyde + NAD+ + H2O <=> Succinate + NADH + H+ (R00713, EC 1.2.1.16). Catalysed by succinate-semialdehyde dehydrogenase / glutarate-semialdehyde dehydrogenase: FRZ54_18270.
* Succinate semialdehyde => Succinate. Succinate semialdehyde + NADP+ + H2O <=> Succinate + NADPH + H+ (R00714, EC 1.2.1.16, 1.2.1.79). Catalysed by succinate-semialdehyde dehydrogenase / glutarate-semialdehyde dehydrogenase: FRZ54_18270.
* Acetoacetate <=> Acetoacetyl-CoA. Succinyl-CoA + Acetoacetate <=> Succinate + Acetoacetyl-CoA (R00410, EC 2.8.3.5). Catalysed by 3-oxoacid CoA-transferase subunit A: FRZ54_16400; 3-oxoacid CoA-transferase subunit B: FRZ54_16405.
* Succinate <=> Fumarate. Quinone + Succinate <=> Hydroquinone + Fumarate (R02164, EC 1.3.5.1). Catalysed by succinate dehydrogenase flavoprotein subunit: FRZ54_01860; succinate dehydrogenase iron-sulfur subunit: FRZ54_01850; succinate dehydrogenase cytochrome b subunit: FRZ54_01865.
* Pyruvate => (S)-2-Acetolactate. (S)-2-Acetolactate + CO2 <=> 2 Pyruvate (R00226, EC 2.2.1.6). Catalysed by acetolactate synthase I/II/III large subunit: ilvB (FRZ54_10825); acetolactate synthase I/III small subunit: ilvN (FRZ54_10820).
* Crotonoyl-CoA <=> (S)-3-Hydroxybutanoyl-CoA. (S)-3-Hydroxybutanoyl-CoA <=> Crotonoyl-CoA + H2O (R03026, EC 4.2.1.150). Catalysed by short-chain-enoyl-CoA hydratase: FRZ54_02110.
* (S)-3-Hydroxybutanoyl-CoA <=> Acetoacetyl-CoA. (S)-3-Hydroxybutanoyl-CoA + NADP+ <=> Acetoacetyl-CoA + NADPH + H+ (R01976, EC 1.1.1.157). Catalysed by 3-hydroxybutyryl-CoA dehydrogenase: FRZ54_18950.
